Phytohormone action > ethylene > perception and signal transduction > receptor regulatory factor (RTE/RTH)
Triticum dicoccoides, MapMan bin assignment (PLAZA 5.0)

Identifier: 11.5.2.2
Parent bin: Phytohormone action > ethylene > perception and signal transduction

Genes assigned to this bin (4):
- LOC119268661 (protein REVERSION-TO-ETHYLENE SENSITIVITY1-like)
- LOC119276558 (protein REVERSION-TO-ETHYLENE SENSITIVITY1-like)
- LOC119303590 (protein RTE1-HOMOLOG-like)
- LOC119312255 (protein RTE1-HOMOLOG-like)
